Pathway: Galactose metabolism - Komagataeibacter saccharivorans
KEGG pathway ksc00052
Organism: Komagataeibacter saccharivorans (Prokaryotes > Bacteria > Alphaproteobacteria > Komagataeibacter)
Projected from a reference pathway through KEGG orthologs, so not all of it need apply to this organism.
Class: Metabolism > Carbohydrate metabolism

Galactose degradation, Leloir pathway, galactose => alpha-D-glucose-1P (module M00632, partly present):
1. D-Galactose <=> alpha-D-Galactose (R10619, EC 5.1.3.3). Catalysed by aldose 1-epimerase: galM (CD178_00457), mro (CD178_01298).
2. alpha-D-Galactose => alpha-D-Galactose 1-phosphate. Reaction R01092. No gene is listed for this step.
3. alpha-D-Galactose 1-phosphate + UDP-glucose <=> UDP-alpha-D-galactose + D-Glucose 1-phosphate. Reaction R00955. No gene is listed for this step.
4. UDP-alpha-D-galactose <=> UDP-glucose. UDP-glucose <=> UDP-alpha-D-galactose (R00291, EC 5.1.3.2). Catalysed by UDP-glucose 4-epimerase: galE (CD178_02956).

Further reactions:
alpha-D-Glucose <=> alpha-D-Glucose 6-phosphate. ATP + alpha-D-Glucose <=> ADP + alpha-D-Glucose 6-phosphate (R01786, EC 2.7.1.2). Catalysed by glucokinase: glk (CD178_00334).
D-Glucose 1-phosphate <=> UDP-glucose. UTP + D-Glucose 1-phosphate <=> Diphosphate + UDP-glucose (R00289, EC 2.7.7.9). Catalysed by UTP--glucose-1-phosphate uridylyltransferase: gtaB (CD178_02393).
D-Glucose 1-phosphate <=> alpha-D-Glucose 6-phosphate (R00959, EC 5.4.2.2). Catalysed by phosphoglucomutase: pgm (CD178_02427).
